L-kynurenine degradation in Chelonoidis abingdonii

Class: Amino-acid degradation. Proteins placed by automatic annotation (unreviewed entries).

Sub-pathway: L-alanine and anthranilate from L-kynurenine
Step 1 of 1: kynureninase (EC 3.7.1.3). Genes: KYNU (A0A8C0GVW7)
  L-kynurenine + H2O = anthranilate + L-alanine + H(+) [RHEA:16813]
  3-hydroxy-L-kynurenine + H2O = 3-hydroxyanthranilate + L-alanine + H(+) [RHEA:25143]

Sub-pathway: kynurenate from L-kynurenine
Step 1 of 2: kynurenine--oxoglutarate transaminase (EC 2.6.1.7); cysteine-S-conjugate beta-lyase (EC 4.4.1.13); kynurenine--glyoxylate transaminase (EC 2.6.1.63). Genes: KYAT3 (A0A8C0H618)
  L-kynurenine + 2-oxoglutarate = kynurenate + L-glutamate + H2O [RHEA:65560]
  an S-substituted L-cysteine + H2O = a thiol + pyruvate + NH4(+) [RHEA:18121]
  L-kynurenine + glyoxylate = kynurenate + glycine + H2O [RHEA:65896]
  3-hydroxy-L-kynurenine + glyoxylate = xanthurenate + glycine + H2O [RHEA:65900]
